A KEGG organism pathway
Organism: Anser brachyrhynchus (Pink-footed goose)
Genes are placed on KEGG's reference pathway by orthology. The organism may not use every step.
Only part of this genome's gene assignments is listed here.

[Reactions]
2-Aminoethylphosphonate => CMP-2-aminoethylphosphonate. CTP + 2-Aminoethylphosphonate <=> Diphosphate + CMP-2-aminoethylphosphonate (R04247, EC 2.7.7.14). Catalysed by ethanolamine-phosphate cytidylyltransferase: PCYT2 (308179791).
N-Trimethyl-2-aminoethylphosphonate => CMP-N-trimethyl-2-aminoethylphosphonate. CTP + N-Trimethyl-2-aminoethylphosphonate <=> Diphosphate + CMP-N-trimethyl-2-aminoethylphosphonate (R02590, EC 2.7.7.15). Catalysed by choline-phosphate cytidylyltransferase: PCYT1B (308193203), PCYT1A (308199762).

Name of this pathway: Phosphonate and phosphinate metabolism - Anser brachyrhynchus (Pink-footed goose)
KEGG pathway abrc00440
Class: Metabolism > Metabolism of other amino acids
